A KEGG organism pathway
Organism: Haloterrigena salifodinae (Prokaryotes > Archaea > Methanobacteriota > Haloterrigena)
Projected from a reference pathway through KEGG orthologs, so not all of it need apply to this organism.

Reaction sequence 1:
1. D-Fructose 6-phosphate => D-Glucosamine 6-phosphate. L-Glutamine + D-Fructose 6-phosphate <=> L-Glutamate + D-Glucosamine 6-phosphate (R00768, EC 2.6.1.16). Catalysed by glutamine---fructose-6-phosphate transaminase (isomerizing): glmS (JMJ58_02960), glmS (JMJ58_21805).
2. D-Glucosamine 6-phosphate <=> alpha-D-Glucosamine 1-phosphate. alpha-D-Glucosamine 1-phosphate <=> D-Glucosamine 6-phosphate (R02060, EC 5.4.2.10). Catalysed by phosphoglucosamine mutase: glmM (JMJ58_02030).
3. alpha-D-Glucosamine 1-phosphate => N-Acetyl-alpha-D-glucosamine 1-phosphate. Acetyl-CoA + alpha-D-Glucosamine 1-phosphate <=> CoA + N-Acetyl-alpha-D-glucosamine 1-phosphate (R05332, EC 2.3.1.157). Catalysed by UDP-N-acetylglucosamine diphosphorylase / glucose-1-phosphate thymidylyltransferase / UDP-N-acetylgalactosamine diphosphorylase / glucosamine-1-phosphate N-acetyltransferase / galactosamine-1-phosphate N-acetyltransferase: JMJ58_02645, JMJ58_21810.
4. N-Acetyl-alpha-D-glucosamine 1-phosphate => UDP-N-acetyl-alpha-D-glucosamine. UTP + N-Acetyl-alpha-D-glucosamine 1-phosphate <=> Diphosphate + UDP-N-acetyl-alpha-D-glucosamine (R00416, EC 2.7.7.23). Catalysed by UDP-N-acetylglucosamine diphosphorylase / glucose-1-phosphate thymidylyltransferase / UDP-N-acetylgalactosamine diphosphorylase / glucosamine-1-phosphate N-acetyltransferase / galactosamine-1-phosphate N-acetyltransferase: JMJ58_02645, JMJ58_21810.

Reaction sequence 2 (genes listed for only part of it):
1. D-Fructose 6-phosphate => D-Glucosamine 6-phosphate. Reaction R00768 (glmS), as in step 1 of reaction sequence 1.
2. D-Glucosamine 6-phosphate <=> D-Galactosamine 6-phosphate. Reaction R12220. No gene is listed for this step.
3. D-Galactosamine 6-phosphate <=> alpha-D-Galactosamine 1-phosphate. Reaction R12221. No gene is listed for this step.
4. alpha-D-Galactosamine 1-phosphate => N-Acetyl-alpha-D-galactosamine 1-phosphate. Acetyl-CoA + alpha-D-Galactosamine 1-phosphate <=> CoA + N-Acetyl-alpha-D-galactosamine 1-phosphate (R12242, EC 2.3.1.276). Catalysed by UDP-N-acetylglucosamine diphosphorylase / glucose-1-phosphate thymidylyltransferase / UDP-N-acetylgalactosamine diphosphorylase / glucosamine-1-phosphate N-acetyltransferase / galactosamine-1-phosphate N-acetyltransferase: JMJ58_02645, JMJ58_21810.
5. N-Acetyl-alpha-D-galactosamine 1-phosphate <=> UDP-N-acetyl-D-galactosamine. UTP + N-Acetyl-alpha-D-galactosamine 1-phosphate <=> Diphosphate + UDP-N-acetyl-D-galactosamine (R10183, EC 2.7.7.83). Catalysed by UDP-N-acetylglucosamine diphosphorylase / glucose-1-phosphate thymidylyltransferase / UDP-N-acetylgalactosamine diphosphorylase / glucosamine-1-phosphate N-acetyltransferase / galactosamine-1-phosphate N-acetyltransferase: JMJ58_02645, JMJ58_21810.

Reaction sequence 3 (genes listed for only part of it):
1. alpha-D-Glucose => alpha-D-Glucose 6-phosphate. ATP + alpha-D-Glucose <=> ADP + alpha-D-Glucose 6-phosphate (R01786, EC 2.7.1.2). Catalysed by glucokinase: JMJ58_13040.
2. alpha-D-Glucose 6-phosphate <=> D-Glucose 1-phosphate. D-Glucose 1-phosphate <=> alpha-D-Glucose 6-phosphate (R00959, EC 5.4.2.2). Catalysed by phosphomannomutase / phosphoglucomutase: glmM (JMJ58_08895).
3. D-Glucose 1-phosphate <=> UDP-glucose. Reaction R00289. No gene is listed for this step.

Further reactions:
- N-Acetylmuramic acid 6-phosphate => N-Acetylmuramate. N-Acetylmuramic acid 6-phosphate + H2O <=> N-Acetylmuramate + Orthophosphate (R11785, EC 3.1.3.105). Catalysed by N-acetyl-D-muramate 6-phosphate phosphatase: JMJ58_04780.
- D-Mannose 6-phosphate <=> D-Mannose 1-phosphate (R01818, EC 5.4.2.8). Catalysed by phosphomannomutase / phosphoglucomutase: glmM.
- UDP-glucose <=> UDP-alpha-D-galactose (R00291, EC 5.1.3.2). Catalysed by UDP-glucose 4-epimerase: JMJ58_02555, JMJ58_13285, JMJ58_14050, JMJ58_22125.
- alpha-D-Glucose 6-phosphate <=> beta-D-Fructose 6-phosphate (R02740, EC 5.3.1.9). Catalysed by glucose-6-phosphate isomerase: JMJ58_05180.
- alpha-D-Glucose 6-phosphate <=> D-Fructose 6-phosphate (R13199, EC 5.3.1.9). Catalysed by glucose-6-phosphate isomerase: JMJ58_05180.
- D-Glucose 1-phosphate => dTDP-glucose. dTTP + D-Glucose 1-phosphate <=> Diphosphate + dTDP-glucose (R02328, EC 2.7.7.24). Catalysed by glucose-1-phosphate thymidylyltransferase: JMJ58_01955, JMJ58_02520, JMJ58_02545, JMJ58_13710; UDP-N-acetylglucosamine diphosphorylase / glucose-1-phosphate thymidylyltransferase / UDP-N-acetylgalactosamine diphosphorylase / glucosamine-1-phosphate N-acetyltransferase / galactosamine-1-phosphate N-acetyltransferase: JMJ58_02645, JMJ58_21810.
- Arabinan => L-Arabinose. Arabinan + H2O <=> Arabinan + L-Arabinose (R01762, EC 3.2.1.55). Catalysed by alpha-L-arabinofuranosidase: JMJ58_23285, JMJ58_23405, JMJ58_23450.
- D-Fructose => D-Fructose 6-phosphate. ATP + D-Fructose <=> ADP + D-Fructose 6-phosphate (R00760, EC 2.7.1.4). Catalysed by fructokinase: JMJ58_00450.

This pathway is Amino sugar and nucleotide sugar metabolism - Haloterrigena salifodinae.
KEGG pathway hsal00520
Class: Metabolism > Glycan biosynthesis and metabolism

Modules complete in this genome:
- UDP-GlcNAc biosynthesis, prokaryotes, Fru-6P => UDP-GlcNAc (M00909)
